Organism: Sorghum bicolor
Source: MapMan bin assignment (PLAZA 5.0)

Genes assigned to this bin (3):
- LOC8080043 (chaperone protein dnaJ 1, mitochondrial)
- LOC8066921 (chaperone protein dnaJ GFA2, mitochondrial)
- LOC8076271 (chaperone protein dnaJ GFA2, mitochondrial)

MapMan bin: Protein homeostasis > protein quality control > mitochondrial Hsp70 chaperone system > co-chaperone (Hsp40)
Identifier: 19.1.3.2
Parent bin: Protein homeostasis > protein quality control > mitochondrial Hsp70 chaperone system
